S-adenosylmethioninamine biosynthesis in Pontibacillus litoralis JSM 072002

Class: Amine and polyamine biosynthesis. Proteins placed by automatic annotation (unreviewed entries).

Sub-pathway: S-adenosylmethioninamine from S-adenosyl-L-methionine
Step 1 of 1: adenosylmethionine decarboxylase (EC 4.1.1.50). Genes: speH (N784_01775, A0A0A5GDA3)
  S-adenosyl-L-methionine + H(+) = S-adenosyl 3-(methylsulfanyl)propylamine + CO2 [RHEA:15981]
